Pathway: Caffeine metabolism - Phalacrocorax carbo (great cormorant)
KEGG pathway pcao00232
Organism: Phalacrocorax carbo (great cormorant) (Eukaryotes > Animals > Birds > other Neoaves)
Projected from a reference pathway through KEGG orthologs, so not all of it need apply to this organism.
Class: Metabolism > Biosynthesis of other secondary metabolites

[Reactions]
  1-Methylxanthine => 1-Methyluric acid. 1-Methylxanthine + H2O + Oxygen <=> 1-Methyluric acid + Hydrogen peroxide (R07942, EC 1.17.3.2). Catalysed by xanthine dehydrogenase/oxidase: XDH (104044735).
  1,3,7-Trimethyluric acid => 3,6,8-Trimethylallantoin. 1,3,7-Trimethyluric acid + Oxygen + 2 H2O <=> 3,6,8-Trimethylallantoin + CO2 + Hydrogen peroxide (R07981, EC 1.7.3.3). Catalysed by urate oxidase: 104045270, 104049055.
  1,7-Dimethylxanthine <=> 5-Acetylamino-6-formylamino-3-methyluracil (R07940, EC 2.3.1.5). Catalysed by arylamine N-acetyltransferase: 104039455, 104045893, 104045894.
  1,7-Dimethylxanthine => 1,7-Dimethyluric acid. 1,7-Dimethylxanthine + Oxygen + H2O <=> 1,7-Dimethyluric acid + Hydrogen peroxide (R07977, EC 1.17.3.2). Catalysed by xanthine dehydrogenase/oxidase: XDH.
  Theobromine => 3,7-Dimethyluric acid. Theobromine + H2O + Oxygen <=> 3,7-Dimethyluric acid + Hydrogen peroxide (R07978, EC 1.17.3.2). Catalysed by xanthine dehydrogenase/oxidase: XDH.
  7-Methylxanthine => 7-Methyluric acid. 7-Methylxanthine + Oxygen + H2O <=> 7-Methyluric acid + Hydrogen peroxide (R07979, EC 1.17.3.2). Catalysed by xanthine dehydrogenase/oxidase: XDH.
